# Nutrient uptake > nitrogen assimilation > nitrate assimilation > nitrate reductase

Organism: Panicum hallii
Source: MapMan bin assignment (PLAZA 5.0)

Genes assigned to this bin (4):
Pahal.1G285500, Pahal.1G414000, Pahal.6G233200, Pahal.6G233300

Identifier: 25.1.3.1
Parent bin: Nutrient uptake > nitrogen assimilation > nitrate assimilation
